Complex: Predicted complex COX18-PCOLCE2-SMAD7-VNN1
Organism: Homo sapiens
Complex Portal accession: CPX-18939

Components:
1. SMAD7 (SMAD family member 7, UniProt O15105)
2. VNN1 (Pantetheinase, UniProt O95497)
3. COX18 (Cytochrome c oxidase assembly protein COX18, mitochondrial, UniProt Q8N8Q8)
4. PCOLCE2 (Procollagen C-endopeptidase enhancer 2, UniProt Q9UKZ9)

hu.MAP: huMAP3_14422.1
Evidence: machine learning method evidence used in automatic assertion (ECO:0008004)